One subsystem of EMBL GEMs Idiomarina salinarum ISL 52, a genome-scale metabolic model of Idiomarina salinarum ISL 52: 9 reactions and 9 genes.
The model file names no subsystems; reactions are grouped by the subsystem or pathway that their identifiers have in BiGG, VMH, KEGG or MetaCyc, so a group may be only a fragment of its pathway.

reaction | equation | compartment | EC | gene rule | PMID
D-serine dehydrogenase | Nicotinamide adenine dinucleotide phosphate + D-Serine ⇌ 2-Aminomalonate semialdehyde + H+ + Nicotinamide adenine dinucleotide phosphate - reduced | cytosol | - | WP_034775365.1 | -
L-serine dehydrogenase | Nicotinamide adenine dinucleotide phosphate + L-Serine ⇌ 2-Aminomalonate semialdehyde + H+ + Nicotinamide adenine dinucleotide phosphate - reduced | cytosol | 1.1.1.276 | WP_034774725.1 or WP_034775365.1 | -
Phosphoglycerate dehydrogenase | 3-Phospho-D-glycerate + Nicotinamide adenine dinucleotide → 3-Phosphohydroxypyruvate + H+ + Nicotinamide adenine dinucleotide - reduced | cytosol | 1.1.1.95 | WP_034776440.1 | -
Phosphoserine transaminase | 3-Phosphohydroxypyruvate + L-Glutamate → 2-Oxoglutarate + O-Phospho-L-serine | cytosol | 2.6.1.52 | WP_034774550.1 | -
Phosphoserine phosphatase (L-serine) | H2O + O-Phospho-L-serine → Phosphate + L-Serine | cytosol | 3.1.3.3 | WP_034777103.1 | -
Glycine hydroxymethyltransferase, reversible | L-Serine + 5,6,7,8-Tetrahydrofolate ⇌ Glycine + H2O + 5,10-Methylenetetrahydrofolate | cytosol | 2.1.2.1 | WP_034773924.1 | -
Glycine C-acetyltransferase | Acetyl-CoA + Glycine ⇌ L-2-Amino-3-oxobutanoate + Coenzyme A | cytosol | 2.3.1.37 | WP_034775133.1 | -
L-serine deaminase | L-Serine → Ammonium + Pyruvate | cytosol | 4.3.1.19 | WP_034776786.1 | -
L-threonine dehydrogenase | Nicotinamide adenine dinucleotide + L-Threonine → L-2-Amino-3-oxobutanoate + H+ + Nicotinamide adenine dinucleotide - reduced | cytosol | 1.1.1.103 | WP_034775134.1 | -

Genes: WP_034775365.1, WP_034773924.1, WP_034775133.1, WP_034774725.1, WP_034776440.1, WP_034774550.1, WP_034777103.1, WP_034776786.1, WP_034775134.1

Subsystem: Glycine and Serine Metabolism